MapMan bin: Chromatin organisation > DNA methylation > RNA-directed DNA methylation (RdDM) pathway > substrate(DRM2) adaptor of regulatory SCF ubiquitin ligase (CFK1)
Species: Chenopodium quinoa
Database: MapMan bin assignment (MapMan store resource 546)
Identifier: 12.5.1.11
Parent bin: Chromatin organisation > DNA methylation > RNA-directed DNA methylation (RdDM) pathway

Genes assigned to this bin (3):
- aur62035143-ra
- aur62042579-ra
- aur62042576-ra
